MapMan bin: RNA biosynthesis > RNA polymerase II-dependent transcription > transcription co-activation > SAGA complex > SPT recruitment module > component SPT20/ADA5
Species: Cardamine hirsuta
Database: MapMan bin assignment (PLAZA 5.0)
Identifier: 15.3.4.3.3.3
Parent bin: RNA biosynthesis > RNA polymerase II-dependent transcription > transcription co-activation > SAGA complex > SPT recruitment module

Genes assigned to this bin (1):
- CARHR065290
